Nicotinate and nicotinamide metabolism in Nostoc sp. PCC 7120 = FACHB-418
Subsystem of KBase model GCF_000009705.1, a genome-scale metabolic model of Nostoc sp. PCC 7120 = FACHB-418. It holds 10 reactions and 13 genes.
The model file names no subsystems; reactions are grouped by the subsystem or pathway that their identifiers have in BiGG, VMH, KEGG or MetaCyc, so a group may be only a fragment of its pathway.

1. Nicotinamide amidohydrolase, EC 3.5.1.19, 3.5.1.4
   H2O + Nicotinamide => NH3 + Niacin  (cytosol)
   Genes: PCC7120DELTA_RS27370

2. Nicotinate D-ribonucleotide:diphosphate phosphoribosyltransferase, EC 2.4.2.11
   PPi + Nicotinate ribonucleotide <=> PRPP + Niacin  (cytosol)
   Genes: PCC7120DELTA_RS14240

3. Nicotinate-nucleotide:pyrophosphate phosphoribosyltransferase (carboxylating), EC 2.4.2.19
   H+ + PRPP + Quinolinate => CO2 + PPi + Nicotinate ribonucleotide  (cytosol)
   Genes: PCC7120DELTA_RS12270

4. ATP:nicotinamide-nucleotide adenylyltransferase, EC 2.7.7.1, 2.7.7.18
   ATP + Nicotinate ribonucleotide <=> PPi + Deamido-NAD  (cytosol)
   Genes: PCC7120DELTA_RS14245 and PCC7120DELTA_RS26890

5. Deamido-NAD+:L-glutamine amido-ligase (AMP-forming), EC 6.3.5.1
   H2O + ATP + L-Glutamine + Deamido-NAD => NAD + PPi + AMP + L-Glutamate + 2 H+  (cytosol)
   Genes: PCC7120DELTA_RS14255

6. deamido-NAD+:ammonia ligase (AMP-forming), EC 6.3.1.5, 6.3.5.1
   ATP + NH3 + Deamido-NAD => NAD + PPi + AMP + 2 H+  (cytosol)
   Genes: PCC7120DELTA_RS14255

7. NADPH:NAD+ oxidoreductase (B-specific), EC 1.6.1.1, 1.6.1.2, 1.6.1.3
   NAD + NADPH <=> NADH + NADP  (cytosol)
   Genes: (PCC7120DELTA_RS18780 and PCC7120DELTA_RS18775) or PCC7120DELTA_RS18770

8. ATP:NAD+ 2'-phosphotransferase, EC 2.7.1.23
   ATP + NAD <=> NADP + ADP + H+  (cytosol)
   Genes: PCC7120DELTA_RS25365 and PCC7120DELTA_RS03110

9. L-aspartate:oxygen oxidoreductase, EC 1.4.3.16
   O2 + L-Aspartate => H2O2 + H+ + Iminoaspartate  (cytosol)
   Genes: PCC7120DELTA_RS07935

10. glycerone phosphate:iminosuccinate alkyltransferase (cyclizing), EC 2.5.1.72
   Glycerone-phosphate + Iminoaspartate => 2 H2O + Phosphate + Quinolinate  (cytosol)
   Genes: PCC7120DELTA_RS24990

Genes: PCC7120DELTA_RS24990, PCC7120DELTA_RS14255, PCC7120DELTA_RS12270, PCC7120DELTA_RS27370, PCC7120DELTA_RS14245, PCC7120DELTA_RS26890, PCC7120DELTA_RS18780, PCC7120DELTA_RS18775, PCC7120DELTA_RS18770, PCC7120DELTA_RS14240, PCC7120DELTA_RS25365, PCC7120DELTA_RS03110, PCC7120DELTA_RS07935